# Homologous recombination - Bulleidia sp. zg-1006
KEGG pathway bull03440
Organism: Bulleidia sp. zg-1006 (Prokaryotes > Bacteria > other Bacillota > Bulleidia)
Derived from the reference map by orthology, which does not show that the pathway is active here.
Class: Genetic Information Processing > Replication and repair

Homologous recombination (HR) is essential for the accurate repair of DNA double-strand breaks (DSBs), potentially lethal lesions. HR takes place in the late S-G2 phase of the cell cycle and involves the generation of a single-stranded region of DNA, followed by strand invasion, formation of a Holliday junction, DNA synthesis using the intact strand as a template, branch migration and resolution. It is investigated that RecA/Rad51 family proteins play a central role. The breast cancer susceptibility protein Brca2 and the RecQ helicase BLM (Bloom syndrome mutated) are tumor suppressors that maintain genome integrity, at least in part, through HR.

Genes:
JOS54_04615: DHH family phosphoesterase [K07462; EC 3.1.-.-]
JOS54_00535: single-stranded DNA-binding protein [K03111]
ssb (JOS54_00630): single-stranded DNA-binding protein [K03111]
ssb (JOS54_04140): single-stranded DNA-binding protein [K03111]
recF (JOS54_00020): DNA replication/repair protein RecF [K03629]
recO (JOS54_03975): DNA repair protein RecO [K03584]
recR (JOS54_00060): recombination protein RecR [K06187]
recA (JOS54_02065): recombinase RecA [K03553]
polA (JOS54_02300): DNA polymerase I [K02335; EC 2.7.7.7]
ruvA (JOS54_02985): Holliday junction branch migration protein RuvA [K03550]
ruvB (JOS54_02990): Holliday junction branch migration DNA helicase RuvB [K03551; EC 5.6.2.4]
JOS54_05630: putative DNA binding domain-containing protein [K03655; EC 5.6.2.4]
JOS54_06690: winged helix-turn-helix transcriptional regulator [K03655; EC 5.6.2.4]
JOS54_03575: ATP-dependent DNA helicase RecG [K03655; EC 5.6.2.4]
JOS54_03285: ATP-dependent RecD-like DNA helicase [K03581; EC 3.1.11.5]
JOS54_03845: DNA polymerase III subunit alpha [K02337; EC 2.7.7.7]
JOS54_03560: PolC-type DNA polymerase III [K03763; EC 2.7.7.7]
dnaN (JOS54_00010): DNA polymerase III subunit beta [K02338; EC 2.7.7.7]
dnaX (JOS54_00055): DNA polymerase III subunit gamma/tau [K02343; EC 2.7.7.7]
holA (JOS54_03340): DNA polymerase III subunit delta [K02340; EC 2.7.7.7]
JOS54_07750: DNA polymerase III subunit [K02341; EC 2.7.7.7]
JOS54_04945: 3'-5' exonuclease [K02342; EC 2.7.7.7]
priA (JOS54_04300): primosomal protein N' [K04066; EC 5.6.2.4]
